Fatty acid activation in Alloactinosynnema iranicum IBRC M 10403
Subsystem of EMBL GEMs Alloactinosynnema iranicum IBRC M 10403, a genome-scale metabolic model of Alloactinosynnema iranicum IBRC M 10403. It holds 6 reactions and 10 genes.
The model file names no subsystems; reactions are grouped by the subsystem or pathway that their identifiers have in BiGG, VMH, KEGG or MetaCyc, so a group may be only a fragment of its pathway.

1. Fatty acid  CoA ligase  hexadecanoate (FACOAL160), EC 6.2.1.3
   ATP + Coenzyme A + Hexadecanoate (n-C16:0) => AMP + Palmitoyl-CoA (n-C16:0CoA) + Diphosphate  (cytosol)
   Genes: WP_091448123.1 or WP_091449292.1 or WP_091449942.1 or WP_091449949.1 or WP_091452774.1 or WP_091452914.1 or WP_091453794.1 or WP_091457362.1 or WP_091457919.1

2. Fatty acid  CoA ligase  hexadecenoate (FACOAL161)
   ATP + Coenzyme A + Hexadecenoate (n-C16:1) => AMP + Hexadecenoyl-CoA (n-C16:1CoA) + Diphosphate  (cytosol)
   Genes: WP_091449949.1 or WP_091452774.1 or WP_091453794.1 or WP_091457362.1 or WP_091457919.1

3. Fatty acid  CoA ligase  octadecanoate (FACOAL180), EC 6.2.1.3
   ATP + Coenzyme A + Octadecanoate (n-C18:0) => AMP + Diphosphate + Stearoyl-CoA (n-C18:0CoA)  (cytosol)
   Genes: WP_091457919.1

4. Fatty acid  CoA ligase  octadecenoate (FACOAL181)
   ATP + Coenzyme A + Octadecenoate (n-C18:1) => AMP + Octadecenoyl-CoA (n-C18:1CoA) + Diphosphate  (cytosol)
   Genes: WP_091448182.1 or WP_091449949.1 or WP_091452774.1 or WP_091453794.1 or WP_091457362.1 or WP_091457919.1

5. Fatty-acid--CoA ligase (FACOAL200)
   ATP + Coenzyme A + Arachidic acid => AMP + Diphosphate + Arachidyl coenzyme A  (cytosol)
   Genes: WP_091457919.1

6. Fatty-acid--CoA ligase (octanoate) (FACOAL80), EC 6.2.1.3
   ATP + Coenzyme A + Octanoate (n-C8:0) => AMP + Octanoyl-CoA (n-C8:0CoA) + Diphosphate  (cytosol)
   Genes: WP_091448123.1 or WP_091457919.1

Genes: WP_091448123.1, WP_091449292.1, WP_091449942.1, WP_091449949.1, WP_091452774.1, WP_091452914.1, WP_091453794.1, WP_091457362.1, WP_091457919.1, WP_091448182.1